# Tetrahydromonapterin Biosynthesis (SMP0470845, PW491195)

Organism: Paraprevotella xylaniphila YIT 11841
Category: Metabolite Pathway / Metabolic
Propagated by homology from SMP0002057

## Proteins
GTP cyclohydrolase 1

## Genes in the diagram
folE, HMPREF9442_02392, HMPREF9442_02489

## Compounds and other labels in the diagram
7,8-dihydroneopterin 3'-triphosphate; Dihydromethysticin; Dihydromonapterin-triphosphate; Formic acid; Guanosine triphosphate; Hydrogen Ion; NADP; NADPH; Phosphate; Tetrahydromonapterin; Water

## Summary
This pathway demonstrates the biosynthesis of tetrahydromonapterin in E.coli. However, it is still unclear about biological role of tetrahydromonapterin. GTP cyclohydrolase 1 generates formic acid and 7,8-dihydroneopterin 3'-triphosphate with cofactor GTP and water. 7,8-dihydroneopterin 3'-triphosphate is converted to dihydromonapterin-triphosphate by d-erythro-7,8-dihydroneopterin triphosphate epimerase (folX). Later, dihydromonapterin-triphosphate is hydroxylated to dihydromethysticin, and eventually form tetrahydromonapterin via dihydromonapterin reductase (folM) with cofactor NADPH.